Organism: Triticum turgidum
Source: MapMan bin assignment (PLAZA 5.0)

Genes assigned to this bin (2):
- TRITD2Av1G263910
- TRITD2Bv1G226620

MapMan bin: Amino acid metabolism > degradation > branched-chain amino acid > valine > methylmalonate-semialdehyde dehydrogenase
Identifier: 4.2.7.6.2
Parent bin: Amino acid metabolism > degradation > branched-chain amino acid > valine
